Lipid metabolism > fatty acid metabolism > mitochondrial fatty acid synthase (mtFAS) system > ketoacyl-ACP synthase (mtKAS)
Zea mays, MapMan bin assignment (MapMan store resource 537)

Identifier: 5.1.5.5
Parent bin: Lipid metabolism > fatty acid metabolism > mitochondrial fatty acid synthase (mtFAS) system

Genes assigned to this bin (1):
- LOC100274137 (putative beta-ketoacyl synthase family protein)
